Gut microbiome atlas model msp_0434: Lysine biosynthesis
Organism: unclassified Ruminococcus (metagenomic species pangenome msp_0434)
16 reactions.
The model file names no subsystems; reactions are grouped by the subsystem or pathway that their identifiers have in BiGG, VMH, KEGG or MetaCyc, so a group may be only a fragment of its pathway.

reaction | equation | compartment | EC | gene rule | PMID
rxn01423: L-2-Aminoadipate:2-oxoglutarate aminotransferase | 2-Oxoglutarate + L-2-Aminoadipate ⇌ L-Glutamate + 2-Oxoadipate | cytosol | 2.6.1.39 | - | -
rxn03086: Acetyl-L,L-diaminopimelate aminotransferase | 2-Oxoglutarate + N-acetyl-LL-2,6-diaminopimelate ⇌ L-Glutamate + L-2-Acetamido-6-oxopimelate | cytosol | 2.6.1.- | - | -
rxn03087: N-Succinyl-L-2,6-diaminoheptanedioate:2-ocoglytarate | 2-Oxoglutarate + N-Succinyl-L-2,6-diaminopimelate ⇌ L-Glutamate + N-Succinyl-L-2-amino-6-oxopimelate | cytosol | 2.6.1.17 | - | -
rxn03031: Succinyl-CoA:2,3,4,5-tetrahydropyridine-2,6-dicarboxylate | CoA + N-Succinyl-L-2-amino-6-oxopimelate → H2O + Succinyl-CoA + tetrahydrodipicolinate | cytosol | 2.3.1.117 | - | -
rxn02928: 2,3,4,5-Tetrahydrodipicolinate:NAD+ oxidoreductase | NAD + tetrahydrodipicolinate ⇌ NADH + H+ + Dihydrodipicolinate | cytosol | 1.3.1.26 | - | -
rxn02929: 2,3,4,5-Tetrahydrodipicolinate:NADP+ oxidoreductase | NADP + tetrahydrodipicolinate ⇌ NADPH + H+ + Dihydrodipicolinate | cytosol | 1.3.1.26 | - | -
rxn03030: Acetyl-CoA:L-2,3,4,5-tetrahydrodipicolinate N2-acetyltransferase | H2O + Acetyl-CoA + tetrahydrodipicolinate ⇌ CoA + L-2-Acetamido-6-oxopimelate | cytosol | 2.3.1.89 | - | -
rxn01972: N6-Acetyl-LL-2,6-diaminoheptanedioate amidohydrolase | H2O + N-acetyl-LL-2,6-diaminopimelate → Acetate + LL-2,6-Diaminopimelate | cytosol | 3.5.1.47 | - | -
rxn01973: N-Succinyl-LL-2,6-diaminoheptanedioate amidohydrolase | H2O + N-Succinyl-L-2,6-diaminopimelate ⇌ Succinate + LL-2,6-Diaminopimelate | cytosol | 3.5.1.18 | - | -
rxn01974: LL-2,6-Diaminoheptanedioate 2-epimerase | LL-2,6-Diaminopimelate ⇌ meso-2,6-Diaminopimelate | cytosol | 5.1.1.7 | - | -
rxn00313: meso-2,6-Diaminoheptanedioate carboxy-lyase | H+ + meso-2,6-Diaminopimelate → CO2 + L-Lysine | cytosol | 4.1.1.20 | - | -
rxn02011: UDP-N-acetylmuramoyl-L-alanyl-D-glutamate:meso-2,6- | ATP + meso-2,6-Diaminopimelate + UDP-N-acetylmuramoyl-L-alanyl-D-glutamate → ADP + Phosphate + H+ + UDP-N-acetylmuramoyl-L-alanyl-D-gamma-glutamyl-meso-2-6-diaminopimelate | cytosol | 6.3.2.13 | - | -
rxn03164: UDP-N-acetylmuramoyl-L-alanyl-D-glutamyl-meso-2,6- | ATP + Ala-Ala + UDP-N-acetylmuramoyl-L-alanyl-D-gamma-glutamyl-meso-2-6-diaminopimelate → ADP + Phosphate + H+ + UDP-N-acetylmuramoyl-L-alanyl-D-glutamyl-6-carboxy-L-lysyl-D-alanyl- D-alanine | cytosol | 6.3.2.10, 6.3.2.15 | - | -
rxn07441: LL-2,6-diaminoheptanedioate:2-oxoglutarate aminotransferase | 2-Oxoglutarate + LL-2,6-Diaminopimelate → H2O + L-Glutamate + H+ + tetrahydrodipicolinate | cytosol | 2.6.1.83 | - | -
rxn02466: 2-Hydroxybutane-1,2,4-tricarboxylate hydro-lyase | Homocitrate ⇌ H2O + cis-Homoaconitate | cytosol | 4.2.1.36, 4.2.1.79 | - | -
rxn03034: Homoisocitrate hydro-lyase | Homoisocitrate ⇌ H2O + cis-Homoaconitate | cytosol | 4.2.1.36 | - | -